Pathway: Penicillin and cephalosporin biosynthesis - Lentilactobacillus kefiri
KEGG pathway lkf00311
Organism: Lentilactobacillus kefiri (Prokaryotes > Bacteria > Bacilli > Lentilactobacillus)
Projected from a reference pathway through KEGG orthologs, so not all of it need apply to this organism.
Class: Metabolism > Biosynthesis of other secondary metabolites

Penicillins (Penams) and cephalosporins (cephems) are beta-lactam antibiotics containing 6-aminopenicillanate (6-APA) and 7-aminocephalosporanate (7-ACA) nuclei, respectively. 6-APA and 7-ACA are key intermediates for a variety of semisynthetic penicillin and cephalosporin derivatives. Penicillins are produced only by fungi, while cephalosporins (including cephamycins) are produced by fungi and bacteria. Both antibiotics are synthesized from L-2-aminoadipate, L-cysteine and L-valine through a common pathway. It starts with the condensation of these three amino acids by the non-ribosomal peptide synthetase to form the tripeptide delta-(L-2-aminoadipyl)-L-cysteinyl-D-valine (ACV). The linear ACV tripeptide is then converted to bicyclic isopenicillin N by isopenicillin N synthase, in which the beta-lactam ring is formed. Isopenicillin N is the branch point of penicillin and cephalosporin pathways.

Reactions:
Penicillin => 6-Aminopenicillanate. Penicillin + H2O <=> Carboxylate + 6-Aminopenicillanate (R02170, EC 3.5.1.11). Catalysed by penicillin V amidase: DNL43_07440, DNL43_07545.
Penicillin => Penicilloic acid. Penicillin + H2O <=> Penicilloic acid (R06363, EC 3.5.2.6). Catalysed by beta-lactamase class A: DNL43_03020, DNL43_10710.
